# LOC103849484 targets

Organism: Brassica rapa
Source: PlantRegMap

Genes with the motif in their promoter (290):
LOC103828031, LOC103866329, LOC103872496, LOC103853335, LOC103843287, LOC103872393, LOC103855242, LOC103851535, LOC103874300, LOC103841746, LOC103853208, LOC103844731, LOC103848008, LOC103873232, LOC103865632, LOC103837797, LOC103839825, LOC103874327, LOC103846584, LOC103863641, LOC103832637, LOC103833410, LOC103844331, TRNAE-UUC, LOC103840084,
LOC103868368, LOC103874482, LOC103833629, LOC103864098, LOC103853128, LOC103827759, LOC103870637, LOC103867367, LOC103859108, LOC103850997, LOC103845250, LOC103851091, LOC103869451, LOC103855642, LOC103831857, LOC103849242, LOC103869097, LOC103834349, LOC103833247, LOC103874272, LOC103869130, LOC103844095, LOC103858875, LOC103830833, LOC103852021,
LOC103875336, LOC103862320, LOC103872705, LOC103856321, LOC103856213, LOC103859323, LOC103859659, LOC103855417, LOC103838398, LOC103849587, LOC103870876, LOC103830121, LOC103852799, LOC103835318, LOC103837193, LOC103849945, LOC103836850, LOC103857327, LOC103862117, LOC103832873, LOC103846904, LOC103846704, LOC103874363, LOC103872813, LOC103845141,
LOC103846702, LOC103874364, LOC103847094, LOC103867047, LOC103847241, LOC103830253, LOC103828642, LOC103869243, LOC103831754, LOC103840070, LOC103848784, LOC103873580, LOC103838227, LOC103850551, LOC103856476, LOC103843674, LOC103840805, LOC103867301, LOC103843489, LOC103843631, LOC103857946, LOC103832680, LOC103849417, LOC103834350, LOC103869975,
LOC103844871, LOC103840520, LOC103874173, LOC103867167, LOC103866216, LOC103838477, LOC103858329, LOC103831380, LOC103828499, LOC103868331, LOC103866397, LOC103870848, LOC103844158, LOC103849334, LOC103860784, LOC103869602, LOC103827840, LOC103831749, LOC103836155, LOC103863533, LOC103854403, LOC103854984, LOC103841281, LOC103875266, LOC103854111,
LOC103827728, LOC103845136, LOC103841433, LOC103845735, LOC103869653, LOC103837828, LOC103850848, LOC103869781, LOC103844975, LOC103834061, LOC103836240, LOC103837936, LOC103852341, LOC103831473, LOC103842889, LOC103860551, LOC103847168, LOC103871605, LOC103861294, LOC103858480, LOC103838018, LOC103866851, LOC103857264, LOC103827630, LOC103866821,
LOC103870136, LOC103843675, LOC103846877, LOC103840526, LOC103841957, LOC103844160, LOC103865755, LOC103845679, LOC103833604, LOC103853203, LOC103871867, LOC103856204, LOC103869630, LOC103832203, LOC103860782, LOC103849142, LOC103858848, LOC103832461, LOC103854750, LOC103838597, LOC103852176, LOC103832463, LOC103838979, LOC103828400, LOC103849213,
TRNAA-UGC, LOC103840478, LOC103854269, LOC103839555, LOC103854924, LOC103847494, LOC103838761, LOC103871291, LOC103864563, LOC103864426, LOC103865340, LOC103861022, LOC103854103, LOC103835872, LOC103866395, LOC103874541, LOC103866236, LOC103829368, LOC103840051, LOC103865336, LOC103858313, LOC103859320, LOC103866554, LOC103843803, LOC103863657,
LOC103862329, LOC103832114, LOC103871215, LOC103856623, LOC103874741, LOC103845051, LOC103843655, LOC103855874, LOC103832771, LOC103856179, LOC103859059, LOC103834193, LOC103865252, LOC103828717, LOC103843224, LOC103835844, LOC103863656, LOC103840175, LOC103849885, LOC103857002, LOC103855633, LOC103854492, LOC103827652, LOC103866869, LOC103865754,
LOC103845350, LOC103847800, LOC103867048, TRNAF-GAA, LOC103842418, LOC103853519, LOC103859103, LOC103864431, LOC103843288, LOC103866014, LOC103861085, LOC103870581, LOC103845148, LOC103830926, LOC103869098, LOC103832352, LOC103838187, LOC103856392, LOC103872711, LOC103836963, LOC103851593, LOC103833511, LOC103829527, LOC103846587, LOC103847259,
TRNAS-CGA, LOC103864260, LOC103869974, LOC103839835, LOC103830958, LOC103832085, LOC103874844, LOC103869971, LOC103841323, TRNAW-CCA, LOC103866600, LOC103850592, LOC103835221, LOC103874299, LOC103865723, LOC103829526, LOC103875184, LOC103856125, LOC103866161, LOC103873866, LOC103858437, LOC103867035, LOC103853741, LOC103862437, LOC103856079,
LOC103833803, LOC103843117, LOC103829165, LOC103874048, LOC103841717, LOC103871539, LOC103846902, LOC103829555, LOC103856163, LOC103852521, LOC103872338, LOC103868920, LOC103855625, LOC103867861, LOC103856078
